Pyridoxine 5'-phosphate biosynthesis in Vannielia litorea

Class: Cofactor biosynthesis. Proteins placed by automatic annotation (unreviewed entries).

Sub-pathway: pyridoxine 5'-phosphate from D-erythrose 4-phosphate
Step 4 of 5: 4-hydroxythreonine-4-phosphate dehydrogenase (EC 1.1.1.262). Genes: pdxA (SAMN05444002_1914, A0A1N6FSB9)
  4-(phosphooxy)-L-threonine + NAD(+) = 3-amino-2-oxopropyl phosphate + CO2 + NADH [RHEA:32275]
Step 5 of 5: pyridoxine 5'-phosphate synthase (EC 2.6.99.2). Genes: pdxJ (SAMN05444002_4066, A0A1N6IM67)
  3-amino-2-oxopropyl phosphate + 1-deoxy-D-xylulose 5-phosphate = pyridoxine 5'-phosphate + phosphate + 2 H2O + H(+) [RHEA:15265]
